A KEGG organism pathway
Organism: Fimbriimonas ginsengisoli (Prokaryotes > Bacteria > Armatimonadota > Fimbriimonas)
Derived from the reference map by orthology, which does not show that the pathway is active here.

## Reactions
L-Selenocysteine => L-Alanine + Hydrogen selenide. L-Selenocysteine + Reduced acceptor <=> Hydrogen selenide + L-Alanine + Acceptor (R03599, EC 4.4.1.16). Catalysed by cysteine desulfurase / selenocysteine lyase: OP10G_0550.
Hydrogen selenide => Selenophosphoric acid. ATP + Hydrogen selenide + H2O <=> AMP + Selenophosphoric acid + Orthophosphate (R03595, EC 2.7.9.3). Catalysed by selenide, water dikinase: OP10G_2382.
L-Seryl-tRNA(Sec) + Selenophosphoric acid => L-Selenocysteinyl-tRNA(Sec). L-Seryl-tRNA(Sec) + Selenophosphoric acid <=> L-Selenocysteinyl-tRNA(Sec) + Orthophosphate (R08219, EC 2.9.1.1). Catalysed by L-seryl-tRNA(Ser) seleniumtransferase: OP10G_4464.
Selenate => Adenylyl selenate. ATP + Selenate <=> Diphosphate + Adenylyl selenate (R04929, EC 2.7.7.4). Catalysed by bifunctional enzyme CysN/CysC: OP10G_0975, OP10G_3116; sulfate adenylyltransferase subunit 2: OP10G_0973, OP10G_3115.
Se-Methyl-L-selenocysteine => Methaneselenol. Se-Methyl-L-selenocysteine + H2O <=> Pyruvate + Ammonia + Methaneselenol (R09366, EC 4.4.1.1). Catalysed by cystathionine gamma-lyase: OP10G_3678.
L-Selenocysteine => L-Selenocystathionine. O-Phosphorylhomoserine + L-Selenocysteine <=> L-Selenocystathionine + Orthophosphate (R04944, EC 2.5.1.48). Catalysed by cystathionine gamma-synthase: OP10G_1906.
Selenohomocysteine => L-Selenomethionine. Selenohomocysteine + 5-Methyltetrahydropteroyltri-L-glutamate <=> L-Selenomethionine + Tetrahydropteroyltri-L-glutamate (R09365, EC 2.1.1.13). Catalysed by 5-methyltetrahydrofolate--homocysteine methyltransferase: OP10G_3996, OP10G_4797; methionine synthase / methylenetetrahydrofolate reductase (NADH): OP10G_2139.
L-Selenomethionine => Methaneselenol. L-Selenomethionine + H2O <=> Methaneselenol + Ammonia + 2-Oxobutanoate (R04770, EC 4.4.1.1). Catalysed by cystathionine gamma-lyase: OP10G_3678.
L-Selenomethionine => Selenomethionyl-tRNA(Met). ATP + L-Selenomethionine + tRNA(Met) <=> AMP + Diphosphate + Selenomethionyl-tRNA(Met) (R04773, EC 6.1.1.10). Catalysed by methionyl-tRNA synthetase: OP10G_1552.
L-Selenocysteine => L-Selenocystathionine. O-Succinyl-L-homoserine + L-Selenocysteine <=> L-Selenocystathionine + Succinate (R04946, EC 2.5.1.48). Catalysed by cystathionine gamma-synthase: OP10G_1906.
Selenite => Hydrogen selenide. Hydrogen selenide + 3 NADP+ + 3 H2O <=> Selenite + 3 NADPH + 5 H+ (R03596, EC 1.8.1.9). Catalysed by thioredoxin reductase (NADPH): OP10G_1121, OP10G_3071.
Methylselenic acid => Methaneselenol. 2 NADPH + 2 H+ + Methylselenic acid <=> 2 NADP+ + 2 H2O + Methaneselenol (R09372, EC 1.8.1.9). Catalysed by thioredoxin reductase (NADPH): OP10G_1121, OP10G_3071.

This pathway is Selenocompound metabolism - Fimbriimonas ginsengisoli.
KEGG pathway fgi00450
Class: Metabolism > Metabolism of other amino acids
